Organism: Hordeum vulgare
Source: MapMan bin assignment (PLAZA 5.0)

Amylase activities (23):
Horvu_MOREX_1H01G245800, Horvu_MOREX_1H01G246200, Horvu_MOREX_1H01G349200, Horvu_MOREX_2H01G292900, Horvu_MOREX_2H01G293000, Horvu_MOREX_2H01G428300, Horvu_MOREX_3H01G402500, Horvu_MOREX_4H01G005100, Horvu_MOREX_4H01G502100, Horvu_MOREX_4H01G540200, Horvu_MOREX_5H01G393900, Horvu_MOREX_6H01G488600, Horvu_MOREX_6H01G488700, Horvu_MOREX_6H01G488800, Horvu_MOREX_6H01G488900, Horvu_MOREX_6H01G489000, Horvu_MOREX_6H01G489100, Horvu_MOREX_6H01G489200, Horvu_MOREX_6H01G506400, Horvu_MOREX_7H01G535800, Horvu_MOREX_7H01G536700, Horvu_MOREX_7H01G536800, Horvu_MOREX_Un01G095000

Activities (2):
Horvu_MOREX_7H01G147200, Horvu_MOREX_5H01G407500

Plastidial glucanotransferase (2):
Horvu_MOREX_2H01G192600, Horvu_MOREX_2H01G251000

Plastidial alpha-glucan phosphorylase (1):
Horvu_MOREX_5H01G573600

MapMan bin: Carbohydrate metabolism > starch metabolism > degradation > hydrolysis and phosphorolysis
Identifier: 3.2.3.3
Parent bin: Carbohydrate metabolism > starch metabolism > degradation
Child terms with annotated genes: Carbohydrate metabolism > starch metabolism > degradation > hydrolysis and phosphorolysis > amylase activities (23); Carbohydrate metabolism > starch metabolism > degradation > hydrolysis and phosphorolysis > starch-debranching activities (2); Carbohydrate metabolism > starch metabolism > degradation > hydrolysis and phosphorolysis > plastidial glucanotransferase (DPE1) (2); Carbohydrate metabolism > starch metabolism > degradation > hydrolysis and phosphorolysis > plastidial alpha-glucan phosphorylase (1)
